# Limonene and pinene degradation - Amycolatopsis rhabdoformis
KEGG pathway arhd00903
Organism: Amycolatopsis rhabdoformis (Prokaryotes > Bacteria > Actinomycetota > Amycolatopsis)
The steps and any description are KEGG's general ones. This genome's genes are matched to them by orthology.
Only part of this genome's gene assignments is listed here.
Class: Metabolism > Metabolism of terpenoids and polyketides

Reactions:
  Perillyl aldehyde => Perillic acid. Perillyl aldehyde + H2O + NAD+ <=> Perillic acid + NADH + H+ (R06366, EC 1.2.1.3). Catalysed by aldehyde dehydrogenase (NAD+): VSH64_10590, VSH64_17150, VSH64_41945.
  Limonene-1,2-epoxide => Limonene-1,2-diol. Limonene-1,2-epoxide + H2O <=> Limonene-1,2-diol (R05784, EC 3.3.2.8). Catalysed by limonene-1,2-epoxide hydrolase: VSH64_34520.
  (4S)-Limonene-1,2-epoxide => (1R,2R,4S)-Limonene-1,2-diol. (4S)-Limonene-1,2-epoxide + H2O <=> (1R,2R,4S)-Limonene-1,2-diol (R09387, EC 3.3.2.8). Catalysed by limonene-1,2-epoxide hydrolase: VSH64_34520.
